Histidine biosynthesis in Winogradskyella PG-2

Genome GCF_000828715.1 (Bacteroidota); 10 of 11 orthologous groups present.

- PrsA, Phosphoribosylpyrophosphate synthetase (COG0462; EC 2.7.6.1): WPG_RS05185 (WP_045470155.1, 313 aa)
  D-ribose 5-phosphate + ATP = 5-phospho-alpha-D-ribose 1-diphosphate + AMP + H(+)
- HisG, ATP phosphoribosyltransferase (COG0040; EC 2.4.2.17): WPG_RS15480 (WP_045475693.1, 285 aa)
  1-(5-phospho-beta-D-ribosyl)-ATP + diphosphate = 5-phospho-alpha-D-ribose 1-diphosphate + ATP
- HisI2, Phosphoribosyl-ATP pyrophosphohydrolase (COG0140; EC 3.6.1.31): WPG_RS15445 (WP_045474305.1, 199 aa)
  1-(5-phospho-beta-D-ribosyl)-ATP + H2O = 1-(5-phospho-beta-D-ribosyl)-5'-AMP + diphosphate + H(+)
- HisI1, Phosphoribosyl-AMP cyclohydrolase (COG0139; EC 3.5.4.19): WPG_RS15445 (WP_045474305.1, 199 aa)
  1-(5-phospho-beta-D-ribosyl)-5'-AMP + H2O = 1-(5-phospho-beta-D-ribosyl)-5-[(5-phospho-beta-D-ribosylamino)methylideneamino]imidazole-4-carboxamide
- HisA, Phosphoribosylformimino-5-aminoimidazole carboxamide ribonucleotide (ProFAR) isomerase (COG0106; EC 5.3.1.16): WPG_RS15455 (WP_045474309.1, 247 aa)
  1-(5-phospho-beta-D-ribosyl)-5-[(5-phospho-beta-D-ribosylamino)methylideneamino]imidazole-4-carboxamide = 5-[(5-phospho-1-deoxy-D-ribulos-1-ylimino)methylamino]-1-(5-phospho-beta-D-ribosyl)imidazole-4-carboxamide
- HisF, Imidazole glycerol-phosphate, synthase subunit (COG0107; EC 4.3.2.10): WPG_RS15450 (WP_045474307.1, 251 aa)
  5-[(5-phospho-1-deoxy-D-ribulos-1-ylimino)methylamino]-1-(5-phospho-beta-D-ribosyl)imidazole-4-carboxamide + L-glutamine = D-erythro-1-(imidazol-4-yl)glycerol 3-phosphate + 5-amino-1-(5-phospho-beta-D-ribosyl)imidazole-4-carboxamide + L-glutamate + H(+)
- HisH, Imidazole glycerol-phosphate synthase, glutamine amidotransferase subunit (COG0118; EC 4.3.2.10): WPG_RS15460 (WP_045474311.1, 193 aa)
  5-[(5-phospho-1-deoxy-D-ribulos-1-ylimino)methylamino]-1-(5-phospho-beta-D-ribosyl)imidazole-4-carboxamide + L-glutamine = D-erythro-1-(imidazol-4-yl)glycerol 3-phosphate + 5-amino-1-(5-phospho-beta-D-ribosyl)imidazole-4-carboxamide + L-glutamate + H(+)
- HisB2, Imidazole glycerol-phosphate dehydratase (COG0131; EC 4.2.1.19): WPG_RS15465 (WP_045474313.1, 377 aa)
  D-erythro-1-(imidazol-4-yl)glycerol 3-phosphate = 3-(imidazol-4-yl)-2-oxopropyl phosphate + H2O
- HisB1/GmhB, Histidinol phosphatase, HAD superfamily (COG0241; EC 3.1.3.15): WPG_RS03980 (WP_045469637.1, 432 aa), WPG_RS15465 (WP_045474313.1, 377 aa)
  L-histidinol phosphate + H2O = L-histidinol + phosphate
- HisD, Histidinol dehydrogenase (COG0141; EC 1.1.1.23): WPG_RS15475 (WP_045474317.1, 428 aa)
  L-histidinol + 2 NAD(+) + H2O = L-histidine + 2 NADH + 3 H(+)
Not found in this genome: HIS2 (COG1387)
